EMBL GEMs Tepidicaulis marinus MA2: Exchange and demand reactions
Organism: Tepidicaulis marinus MA2
158 reactions.

Boundary reactions, extracellular space, both ways: D-Glucose; H2O; 2-Dehydro-D-gluconate; H+; 2-Phosphoglycolate; D-Glycerate 2-phosphate; L-Leucine; 3-Methylbutanoic acid; 3-Phospho-D-glycerate; 4-Hydroxybenzaldehyde; L-Alanine; 4-Hydroxy-L-threonine; Chloride; Dextrin; L-Arabinose; 4-Aminobutanoate; Acetaldehyde; Acetate; Choline; Cis-Aconitate; Phosphate; R Acetoin; Adenosine; Ammonium; Adenine; Agmatine; D-Alanyl-D-alanine; L-Cysteine; D-Alanine; Glycine; L-Arginine; Cys-Gly; D Arabinose; Fe3+; L-Lysine; Ornithine; L-Aspartate; Arsenite; Arsenate; Potassium; L-Proline; Methanol; Butyrate (n-C4:0); Benzyl alcohol; Benzoate; Calcium; Choline sulfate; Citrate; Magnesium; Mn2+; Co2+; Zinc; Succinate; Formate; CO2; Coniferol; P-Cresol; Cytosine; Cu2+; Cu+; O2; L-Glutamate; Cytidine; Diacetyl; Deoxyadenosine; Decanoate (n-C10:0); Deoxycytidine; Dodecanoate (n-C12:0); Deoxyribose; D-Serine; Deoxyuridine; 1-deoxy-D-xylulose; Phosphoethanolamine KDO(2)-lipid (A); D-Galacturonate; Hexadecanoate (n-C16:0); Hexadecenoate (n-C16:1); Octadecanoate (n-C18:0); Octadecenoate (n-C18:1); Tetradecanoate (n-C14:0); Ethanolamine; Ethanol; H2; Fe2+; Enterochelin; Fe-enterobactin; Formamide; D-Fructose; D-Galactose; Beta D-Galactose; Reduced glutathione; D-Gluconate; D-Glucuronate; Glycerol 3-phosphate; Glycine betaine; Glycerol; Oxidized glutathione; Hydrogen peroxide; Guanine; Hydrogen sulfide; L-Histidine; 4-Hydroxyphenylacetate; Hypoxanthine; Taurine; Isocitrate; L-Isoleucine; Indole; KDO(2)-lipid IV(A); Maltoheptaose; Two linked disacharide pentapeptide murein units (uncrosslinked, middle of chain); Two disacharide linked murein units, pentapeptide crosslinked tetrapeptide (A2pm->D-ala) (middle of chain); Three disacharide linked murein units (pentapeptide crosslinked tetrapeptide (A2pm->D-ala) tetrapeptide corsslinked tetrapeptide (A2pm->D-ala)) (middle of chain); Two disacharide linked murein units, tetrapeptide corsslinked tetrapeptide (A2pm->D-ala) (middle of chain); Three disacharide linked murein units (tetrapeptide crosslinked tetrapeptide (A2pm->D-ala) & tetrapeptide corsslinked tetrapeptide (A2pm->D-ala)) (middle of chain); Two linked disacharide pentapeptide and tetrapeptide murein units (uncrosslinked, middle of chain); Two linked disacharide tetrapeptide murein units (uncrosslinked, middle of chain); Two linked disacharide tetrapeptide and tripeptide murein units (uncrosslinked, middle of chain); Two linked disacharide pentapeptide and tripeptide murein units (uncrosslinked, middle of chain); Melibiose; L-Methionine; Molybdate; Methanesulfonate; Nitrous oxide; NMN; Nitrite; N Ribosylnicotinamide C11H15N2O5; Nitrate; Nitric oxide; Uridine; Oxaloacetate; Octanoate (n-C8:0); Phenylacetic acid; Propionate (n-C3:0); Phenylpropanoate; L-Prolinylglycine; Pyruvate; Sulfate; L-Valine; Raffinose; Spermidine; D-Sorbitol; Sulfur; Sucrose; D-tartrate; Tetrathionate; Thymidine; Toluene; Thiosulfate; Tetradecenoate (n-C14:1); Uracil.

Boundary reactions, cytosol, leaves the system: 2-Octaprenyl-6-hydroxyphenol; P-Cresol; 4-Hydroxy-benzyl alcohol; 5'-deoxyribose; Aminoacetaldehyde; Bis-molybdopterin guanine dinucleotide; Heme O; Lipoate (protein bound); Siroheme.